A KEGG organism pathway
Organism: Levilactobacillus koreensis (Prokaryotes > Bacteria > Bacilli > Levilactobacillus)
Projected from a reference pathway through KEGG orthologs, so not all of it need apply to this organism.

Genes
* ABN16_06690: D-alanyl-D-alanine dipeptidase [K08641; EC 3.4.13.22]
* ABN16_00870: D-alanine--D-alanine ligase [K01921; EC 6.3.2.4]
* ABN16_02230: alanine racemase [K01775; EC 5.1.1.1]
* ABN16_02250: UDP-N-acetylmuramoyl-tripeptide--D-alanyl-D-alanine ligase [K01929; EC 6.3.2.10]
* ABN16_11285: phospho-N-acetylmuramoyl-pentapeptide-transferase [K01000; EC 2.7.8.13]
* ABN16_11295: UDP-diphospho-muramoylpentapeptide beta-N-acetylglucosaminyltransferase [K02563; EC 2.4.1.227]

This pathway is Vancomycin resistance - Levilactobacillus koreensis.
KEGG pathway lko01502
Class: Human Diseases > Drug resistance: antimicrobial

Vancomycin (VCM) is a glycopeptide antibiotic agent that inhibits the synthesis of peptidolgycan in the production of bacterial cell walls. It is active in most Gram-positive bacteria and acts by binding to the D-Ala-D-Ala C-terminus of pentapeptide, thus blocking the addition of subunits to the peptidoglycan backbone. The resistance to VCM was first described among enterococci in the late 1980s in Europe. Subsequently, vancomycin-resistant enteococci (VRE) have been observed in many countries. The genes encoding resistance are carried on plasmids that can tranfer themselves from cell to cell and on tranponsons that can jump from plamids to the chromosome. Up to now, at least six resistance operon types are characterized, namely VanA, VanB, VanC, VanD, VanE and VanG. The VanA and VanB operons are detected on plasmids or in the chromosome, whereas the rest are found in the chromosome. In addition, Streptomyces, which is non-pathogenic, non-glycopeptide-producing actinomycete, also shows high-level resistance to VCM. In Streptomyces, novel genes (vanK and vanJ) are characterized with no counterparts found in the resistance clusters of pathogenic bacteria. The expression of vancomycin resistance pathway is induced by the VanS-VanR two component system, and D-Ala-D-Lac or D-Ala-D-Ser dipsipeptides are formed in place of D-Ala-D-Ala dipeptide. Thus, VCM cannot bind to pentadepsipeptide[D-Lac] or pentadepsipeptide[D-Ser]. The D-Ala-D-Lac variation shows high levels of resistance to VCM, especially in VanA type, wheras the D-Ala-D-Ser variation shows low levels of resistance. The modified pepidoglycan can interact with cross-linking enzymes (PBPs), thus cell wall is successfully formed.
